Transport, Outer Membrane Porin in Geminocystis herdmanii PCC 6308
Subsystem of EMBL GEMs Geminocystis herdmanii PCC 6308, a genome-scale metabolic model of Geminocystis herdmanii PCC 6308. It holds 27 reactions and 1 gene.
The model file names no subsystems; reactions are grouped by the subsystem or pathway that their identifiers have in BiGG, VMH, KEGG or MetaCyc, so a group may be only a fragment of its pathway.

- D-Alanyl-D-alanine [extracellular space] <=> D-Alanyl-D-alanine [periplasm]. D-alanyl-D-alanine (DalaDala) transport via diffusion (extracellular to periplasm), no gene assigned.
- L-Alanine [extracellular space] <=> L-Alanine [periplasm]. L-alanine transport via diffusion (extracellular to periplasm), no gene assigned.
- Chloride [extracellular space] <=> Chloride [periplasm]. Chloride (Cl-1) transport via diffusion (extracellular to periplasm), no gene assigned.
- Cu+ [extracellular space] <=> Cu+ [periplasm]. Copper (Cu+1) transport via diffusion (extracellular to periplasm), no gene assigned.
- D Arabinose [extracellular space] <=> D Arabinose [periplasm]. D-arabinose transport via diffusion (extracellular to periplasm), encoded by WP_017294249.1.
- Fe2+ [extracellular space] <=> Fe2+ [periplasm]. Iron (II) transport via diffusion (extracellular to periplasm), no gene assigned.
- D-Glucose 1-phosphate [extracellular space] <=> D-Glucose 1-phosphate [periplasm]. D-glucose 1-phosphate transport via diffusion, no gene assigned.
- Glycerophosphoglycerol [extracellular space] <=> Glycerophosphoglycerol [periplasm]. Glycerophoglycerol transport via diffusion (extracellular to periplasm), no gene assigned.
- Alpha-D-Galactose 1-phosphate [extracellular space] <=> Alpha-D-Galactose 1-phosphate [periplasm]. D-galactose 1-phosphate transport via diffusion (extracellular to periplasm), no gene assigned.
- D-Galactose [extracellular space] <=> D-Galactose [periplasm]. D-galactose transport via diffusion (extracellular to periplasm), no gene assigned.
- D-Glucuronate [extracellular space] <=> D-Glucuronate [periplasm]. D-glucuronat transport via diffusion (extracellular to periplasm), no gene assigned.
- L-Glutamine [extracellular space] <=> L-Glutamine [periplasm]. L-glutamine transport via diffusion (extracellular to periplasm), no gene assigned.
- Glycine [extracellular space] <=> Glycine [periplasm]. Glycine transport via diffusion (extracellular to periplasm), no gene assigned.
- Reduced glutathione [extracellular space] <=> Reduced glutathione [periplasm]. Glutathione transport via diffusion (extracellular to periplasm), no gene assigned.
- H2O [extracellular space] <=> H2O [periplasm]. H2O transport via diffusion (extracellular to periplasm), spontaneous (no gene).
- L-Histidine [extracellular space] <=> L-Histidine [periplasm]. L-histidine transport via diffusion (extracellular to periplasm), no gene assigned.
- L-Leucine [extracellular space] <=> L-Leucine [periplasm]. L-leucine transport via diffusion (extracellular to periplasm), no gene assigned.
- Magnesium [extracellular space] <=> Magnesium [periplasm]. Magnesium (Mg+2) transport via diffusion (extracellular to periplasm), no gene assigned.
- Mn2+ [extracellular space] <=> Mn2+ [periplasm]. Manganese (Mn+2) transport via diffusion (extracellular to periplasm), no gene assigned.
- Ammonium [extracellular space] <=> Ammonium [periplasm]. Ammonia transport via diffusion (extracellular to periplasm), spontaneous (no gene).
- Nitrate [extracellular space] <=> Nitrate [periplasm]. Nitrate transport via diffusion (extracellular to periplasm), no gene assigned.
- L-Proline [extracellular space] <=> L-Proline [periplasm]. L-proline transport via diffusion (extracellular to periplasm), no gene assigned.
- Raffinose [extracellular space] <=> Raffinose [periplasm]. Raffinose transport transport via diffusion extracellular to periplasm, encoded by WP_017294249.1.
- L-Serine [extracellular space] <=> L-Serine [periplasm]. L-serine transport via diffusion (extracellular to periplasm), no gene assigned.
- Sulfate [extracellular space] <=> Sulfate [periplasm]. Sulfate transport via diffusion (extracellular to periplasm), no gene assigned.
- Urea [extracellular space] <=> Urea [periplasm]. Urea transport via diffusion (extracellular to periplasm), no gene assigned.
- Zinc [extracellular space] <=> Zinc [periplasm]. Zinc (Zn+2) transport via diffusion (extracellular to periplasm), no gene assigned.